Lipopolysaccharide biosynthesis in Aquisalinus flavus

Class: Bacterial outer membrane biogenesis. Proteins placed by automatic annotation (unreviewed entries).

Member: 3-deoxy-8-phosphooctulonate synthase (EC 2.5.1.55). Genes: kdsA (GCM10011342_18420, A0A8J2V4K6)
  D-arabinose 5-phosphate + phosphoenolpyruvate + H2O = 3-deoxy-alpha-D-manno-2-octulosonate-8-phosphate + phosphate [RHEA:14053]
